# Pacsin2
Organism: Mus musculus (translated from human by orthology)
Identifier: Q9WVE8
Protein name: Protein kinase C and casein kinase substrate in neurons protein 2

Regulation collected from pathway and interaction resources:
Prkaca (cAMP-dependent protein kinase catalytic subunit alpha) inhibits Pacsin2 [SIGNOR; PMID 31801866]
Prkca acts on Pacsin2 [PhosphoSite, REACH; PMID 31801866]
Phosphorylation at Ser313 by Prkaca [SIGNOR; PMID 31801866]; Prkca [PhosphoSite, REACH; PMID 31801866]
Binding partners, no direction known: Asap1 [DOMINO, Lit-BM-17; PMID 16636290, 19041431]; Cobl [HINT, HuRI, IntAct; PMID 33961781, 35271311, 32296183]; Faslg [HINT, HPRD, InnateDB; PMID 12023017, 16318909, 24291222]; Pacsin1 [HINT, HPRD, HuRI, IntAct, Lit-BM-17, SPIKE; PMID 11082044, 33961781, 16189514, 20936779, 25416956, 31413325, 32296183]; Pacsin2 [HINT, HPRD, HuRI, IntAct, Lit-BM-17; PMID 11082044, 19549836, 20188097, 16189514, 25416956, 31515488, 32296183]; Pacsin3 [HINT, HPRD, HuRI, IntAct, Lit-BM-17; PMID 11082044, 33961781, 35271311, 32296183, 26186194]; Wasl [HINT, HPRD, HuRI; PMID 11082044, 12426380]